Organism: Xenorhabdus cabanillasii. Proteins placed by automatic annotation (unreviewed entries).

Sub-pathway: D-glyceraldehyde 3-phosphate and pyruvate from 2-dehydro-3-deoxy-D-gluconate
Step 2 of 2: 2-dehydro-3-deoxy-phosphogluconate aldolase (EC 4.1.2.14); 2-dehydro-3-deoxy-phosphogluconate/2-dehydro-3-deoxy-6-phosphogalactonate aldolase (EC 4.1.2.55). Genes: BDD26_1614 (A0A3D9UCA4), BDD26_0917 (A0A3D9UNL1)
  2-dehydro-3-deoxy-6-phospho-D-gluconate = D-glyceraldehyde 3-phosphate + pyruvate [RHEA:17089]

Pathway: 2-dehydro-3-deoxy-D-gluconate degradation (carbohydrate acid metabolism) in Xenorhabdus cabanillasii.
